Dimethylallyl diphosphate biosynthesis in Fontimonas thermophila

Class: Isoprenoid biosynthesis. Proteins placed by automatic annotation (unreviewed entries).

Sub-pathway: dimethylallyl diphosphate from (2E)-4-hydroxy-3-methylbutenyl diphosphate
Step 1 of 1: 4-hydroxy-3-methylbut-2-enyl diphosphate reductase (EC 1.17.7.4). Genes: ispH (SAMN04488120_11917, A0A1I2KHY8)
  dimethylallyl diphosphate + 2 oxidized [2Fe-2S]-[ferredoxin] + H2O = (2E)-4-hydroxy-3-methylbut-2-enyl diphosphate + 2 reduced [2Fe-2S]-[ferredoxin] + 2 H(+) [RHEA:24825]
  isopentenyl diphosphate + 2 oxidized [2Fe-2S]-[ferredoxin] + H2O = (2E)-4-hydroxy-3-methylbut-2-enyl diphosphate + 2 reduced [2Fe-2S]-[ferredoxin] + 2 H(+) [RHEA:24488]
